Isopentenyl diphosphate biosynthesis via DXP pathway in Peptoniphilus duerdenii ATCC BAA-1640

Class: Isoprenoid biosynthesis. Proteins placed by automatic annotation (unreviewed entries).

Sub-pathway: isopentenyl diphosphate from 1-deoxy-D-xylulose 5-phosphate
Step 2 of 6: 2-C-methyl-D-erythritol 4-phosphate cytidylyltransferase (EC 2.7.7.60). Genes: ispD (HMPREF9225_1482, E0NMU3)
  2-C-methyl-D-erythritol 4-phosphate + CTP + H(+) = 4-CDP-2-C-methyl-D-erythritol + diphosphate [RHEA:13429]
Step 3 of 6: 4-(cytidine 5'-diphospho)-2-C-methyl-D-erythritol kinase (EC 2.7.1.148). Genes: ispE (HMPREF9225_1797, E0NNQ8)
  4-CDP-2-C-methyl-D-erythritol + ATP = 4-CDP-2-C-methyl-D-erythritol 2-phosphate + ADP + H(+) [RHEA:18437]
Step 4 of 6: 2-C-methyl-D-erythritol 2,4-cyclodiphosphate synthase (EC 4.6.1.12). Genes: ispF (HMPREF9225_1481, E0NMU2)
  4-CDP-2-C-methyl-D-erythritol 2-phosphate = 2-C-methyl-D-erythritol 2,4-cyclic diphosphate + CMP [RHEA:23864]
Step 5 of 6: (E)-4-hydroxy-3-methylbut-2-enyl-diphosphate synthase (flavodoxin) (EC 1.17.7.3). Genes: ispG (HMPREF9225_1235, E0NM46)
  (2E)-4-hydroxy-3-methylbut-2-enyl diphosphate + oxidized [flavodoxin] + H2O + 2 H(+) = 2-C-methyl-D-erythritol 2,4-cyclic diphosphate + reduced [flavodoxin] [RHEA:43604]
Step 6 of 6: 4-hydroxy-3-methylbut-2-enyl diphosphate reductase (EC 1.17.7.4). Genes: ispH (HMPREF9225_1498, E0NMV9)
  dimethylallyl diphosphate + 2 oxidized [2Fe-2S]-[ferredoxin] + H2O = (2E)-4-hydroxy-3-methylbut-2-enyl diphosphate + 2 reduced [2Fe-2S]-[ferredoxin] + 2 H(+) [RHEA:24825]
  isopentenyl diphosphate + 2 oxidized [2Fe-2S]-[ferredoxin] + H2O = (2E)-4-hydroxy-3-methylbut-2-enyl diphosphate + 2 reduced [2Fe-2S]-[ferredoxin] + 2 H(+) [RHEA:24488]
